# DNA damage response > homologous recombination repair (HR) > Smc5-Smc6 complex > NSE5-NSE6 subcomplex > component NSE5

Organism: Daucus carota
Source: MapMan bin assignment (PLAZA 5.0)

Genes assigned to this bin (1):
- DCAR_018770

Identifier: 14.3.6.3.1
Parent bin: DNA damage response > homologous recombination repair (HR) > Smc5-Smc6 complex > NSE5-NSE6 subcomplex
